Pathway: Bacterial chemotaxis - Hypericibacter adhaerens
KEGG pathway hadh02030
Organism: Hypericibacter adhaerens (Prokaryotes > Bacteria > Alphaproteobacteria > Hypericibacter)
Derived from the reference map by orthology, which does not show that the pathway is active here.
Class: Cellular Processes > Cell motility

Interactions and regulation (reference wiring, genes placed by orthology)
FRZ61_09930 [cheA]/FRZ61_35260 [cheA] activates FRZ61_11020 [cheY] group (FRZ61_11020 [cheY], FRZ61_33360 [cheY], FRZ61_34610 [cheY], FRZ61_35240 [cheY], FRZ61_42830 [cheY]) and cheB3/cheB1 by phosphorylation.
cheB3/cheB1 activates and inhibits FRZ61_02540 [mcp] group (FRZ61_02540 [mcp], FRZ61_04200 [mcp], FRZ61_09940 [mcp], FRZ61_13030 [mcp], FRZ61_35660 [mcp], FRZ61_35940 [mcp], FRZ61_41090 [mcp], FRZ61_45360 [mcp], FRZ61_49380 [mcp], FRZ61_51480 [mcp], FRZ61_51490 [mcp], FRZ61_51610 [mcp]) by demethylation.
FRZ61_02540 [mcp] group activates the complex of FRZ61_09950 [cheW]/FRZ61_09970 [cheW]/FRZ61_35250 [cheW] + FRZ61_09930 [cheA]/FRZ61_35260 [cheA].
FRZ61_11020 [cheY] group acts indirectly on the complex of FRZ61_35020 [fliN] + FRZ61_34640 [fliM] + FRZ61_35000 [fliG].
The complex of FRZ61_35020 [fliN] + FRZ61_34640 [fliM] + FRZ61_35000 [fliG] acts indirectly on the complex of FRZ61_17360 [motA]/FRZ61_35030 [motA] + FRZ61_17350 [motB].
FRZ61_09960 [cheR]/FRZ61_35220 [cheR] activates and inhibits FRZ61_02540 [mcp] group by methylation.
FRZ61_34600 [cheZ] inhibits FRZ61_11020 [cheY] group by dephosphorylation.
FRZ61_35020 [fliN] inhibits FRZ61_11020 [cheY] group by dephosphorylation.
D-Ribose activates rbsB group (rbsB, FRZ61_00120 [rbsB], FRZ61_01090 [rbsB], FRZ61_02700 [rbsB], FRZ61_02820 [rbsB], FRZ61_05600 [rbsB], FRZ61_05710 [rbsB], FRZ61_06200 [rbsB], FRZ61_08460 [rbsB], FRZ61_16950 [rbsB], FRZ61_17420 [rbsB], FRZ61_17630 [rbsB], FRZ61_26830 [rbsB], FRZ61_28270 [rbsB], FRZ61_35840 [rbsB], FRZ61_41260 [rbsB], FRZ61_45940 [rbsB]).
Dipeptide activates FRZ61_11250 [dppA].

Genes
FRZ61_02540: hypothetical protein [K03406]
FRZ61_04200: chemotaxis protein [K03406]
FRZ61_09940: hypothetical protein [K03406]
FRZ61_13030: methyl-accepting chemotaxis protein [K03406]
FRZ61_35660: chemotaxis protein [K03406]
FRZ61_35940: chemotaxis protein [K03406]
FRZ61_41090: hypothetical protein [K03406]
FRZ61_45360: methyl-accepting chemotaxis protein [K03406]
FRZ61_49380: methyl-accepting chemotaxis protein [K03406]
FRZ61_51480: methyl-accepting chemotaxis protein [K03406]
FRZ61_51490: methyl-accepting chemotaxis protein [K03406]
FRZ61_51610: chemotaxis protein [K03406]
FRZ61_00120: sugar ABC transporter substrate-binding protein [K10439]
FRZ61_01090: ABC transporter substrate-binding protein [K10439]
FRZ61_02700: ABC transporter substrate-binding protein [K10439]
FRZ61_02820: ABC transporter substrate-binding protein [K10439]
FRZ61_05600: ABC transporter substrate-binding protein [K10439]
FRZ61_05710: hypothetical protein [K10439]
FRZ61_06200: ABC transporter substrate-binding protein [K10439]
FRZ61_08460: hypothetical protein [K10439]
FRZ61_16950: hypothetical protein [K10439]
FRZ61_17420: sugar ABC transporter substrate-binding protein [K10439]
FRZ61_17630: ABC transporter substrate-binding protein [K10439]
FRZ61_26830: hypothetical protein [K10439]
FRZ61_28270: sugar ABC transporter substrate-binding protein [K10439]
FRZ61_35840: sugar ABC transporter substrate-binding protein [K10439]
rbsB (FRZ61_36620): ribose ABC transporter substrate-binding protein [K10439]
FRZ61_41260: sugar ABC transporter substrate-binding protein [K10439]
rbsB (FRZ61_41790): ABC transporter substrate-binding protein [K10439]
FRZ61_45940: sugar ABC transporter substrate-binding protein [K10439]
FRZ61_11250: ABC transporter substrate-binding protein [K12368]
FRZ61_09930: histidine kinase [K03407; EC 2.7.13.3]
FRZ61_35260: hypothetical protein [K03407; EC 2.7.13.3]
FRZ61_09950: chemotaxis protein CheW [K03408]
FRZ61_09970: chemotaxis protein CheW [K03408]
FRZ61_35250: chemotaxis protein CheW [K03408]
FRZ61_11020: hypothetical protein [K03413]
FRZ61_33360: hypothetical protein [K03413]
FRZ61_34610: response regulator [K03413]
FRZ61_35240: response regulator [K03413]
FRZ61_42830: response regulator [K03413]
FRZ61_34600: hypothetical protein [K03414]
cheB3 (FRZ61_09920): chemotaxis response regulator protein-glutamate methylesterase of group 3 operon [K03412; EC 3.1.1.61, 3.5.1.44]
cheB1 (FRZ61_35230): chemotaxis response regulator protein-glutamate methylesterase 1 [K03412; EC 3.1.1.61, 3.5.1.44]
FRZ61_09960: protein-glutamate O-methyltransferase [K00575; EC 2.1.1.80]
FRZ61_35220: chemotaxis protein CheR [K00575; EC 2.1.1.80]
FRZ61_35000: flagellar motor switch protein FliG [K02410]
FRZ61_34640: flagellar motor switch protein FliM [K02416]
FRZ61_35020: hypothetical protein [K02417]
FRZ61_17360: flagellar motor stator protein MotA [K02556]
FRZ61_35030: flagellar motor protein MotA [K02556]
FRZ61_17350: membrane protein [K02557]
